MapMan bin: RNA biosynthesis > organelle machinery > transcriptional regulation > basal transcription factor (Sigma)
Species: Cucumis sativus
Database: MapMan bin assignment (MapMan store resource 536)
Identifier: 15.6.2.1
Parent bin: RNA biosynthesis > organelle machinery > transcriptional regulation

Genes assigned to this bin (6):
csav3_3g031970, csav3_6g006360, csav3_2g030610, csav3_2g035830, csav3_3g021990, csav3_6g039830
